One subsystem of Lactobacillus silagincola strain IWT5 (Tjmoutinho/Lactobacillus), a genome-scale metabolic model of Secundilactobacillus silagincola: 3 reactions and 11 genes.
The model file names no subsystems; reactions are grouped by the subsystem or pathway that their identifiers have in BiGG, VMH, KEGG or MetaCyc, so a group may be only a fragment of its pathway.

- S-Adenosyl-L-methionine + Tyramine ⇌ S-Adenosyl-homocysteine + H+ + N-Methyltyramine in the cytosol. S-Adenosyl-L-methionine:tyramine N-methyltransferase (EC 2.1.1.27), encoded by 1714681_._3_._peg_._315.
- O2 + 2 p-hydroxyphenylpyruvate ⇌ 2 CO2 + 2 4-Hydroxyphenylacetate in the cytosol. 4-Hydroxyphenylpyruvate:oxygen oxidoreductase (decarboxylating) (EC 1.2.3.13), encoded by 1714681_._3_._peg_._1502 or 1714681_._3_._peg_._340 or 1714681_._3_._peg_._736.
- NAD + 3,4-Dihydroxyphenylethyleneglycol ⇌ NADH + H+ + 3,4-Dihydroxymandelaldehyde in the cytosol. 3,4-Dihydroxyphenylethyleneglycol:NAD+ oxidoreductase (EC 1.1.1.1), encoded by 1714681_._3_._peg_._1043 or 1714681_._3_._peg_._1073 or 1714681_._3_._peg_._1374 or 1714681_._3_._peg_._1527 or 1714681_._3_._peg_._2138 or 1714681_._3_._peg_._723 or 1714681_._3_._peg_._895.

Subsystem: Tyrosine metabolism